(R)-pantothenate biosynthesis in Algoriphagus faecimaris

Class: Cofactor biosynthesis. Proteins placed by automatic annotation (unreviewed entries).

Sub-pathway: (R)-pantoate from 3-methyl-2-oxobutanoate
Step 1 of 2: 3-methyl-2-oxobutanoate hydroxymethyltransferase (EC 2.1.2.11). Genes: panB (SAMN04488104_1002107, A0A1G6MWL9)
  (6R)-5,10-methylene-5,6,7,8-tetrahydrofolate + 3-methyl-2-oxobutanoate + H2O = 2-dehydropantoate + (6S)-5,6,7,8-tetrahydrofolate [RHEA:11824]

Sub-pathway: beta-alanine from L-aspartate
Step 1 of 1: aspartate 1-decarboxylase (EC 4.1.1.11). Genes: panD (SAMN04488104_101038, A0A1G6QSF9)
  L-aspartate + H(+) = beta-alanine + CO2 [RHEA:19497]

Sub-pathway: (R)-pantothenate from (R)-pantoate and beta-alanine
Step 1 of 1: pantoate--beta-alanine ligase (AMP-forming) (EC 6.3.2.1). Genes: panC (SAMN04488104_101037, A0A1G6QR69)
  (R)-pantoate + beta-alanine + ATP = (R)-pantothenate + AMP + diphosphate + H(+) [RHEA:10912]
